Organism: Oropetium thomaeum
Source: MapMan bin assignment (PLAZA 5.0)

Enoyl-CoA hydratase (1):
Ot_Chr3_g12523

Hydroxyacyl-CoA dehydrogenase (1):
Ot_Chr3_g13046

3-ketoacyl-CoA thiolase (2):
Ot_Chr1_g04655, Ot_Chr1_gn30647

Acetyl-CoA carboxylase (2):
Ot_Chr1_g21075, Ot_Chr7_gn38235

MapMan bin: Secondary metabolism > phenolics > flavonoid biosynthesis > polyketide/acetate pathway
Identifier: 9.2.2.1
Parent bin: Secondary metabolism > phenolics > flavonoid biosynthesis
Child terms with annotated genes: Secondary metabolism > phenolics > flavonoid biosynthesis > polyketide/acetate pathway > enoyl-CoA hydratase (ECH) (1); Secondary metabolism > phenolics > flavonoid biosynthesis > polyketide/acetate pathway > hydroxyacyl-CoA dehydrogenase (HCD) (1); Secondary metabolism > phenolics > flavonoid biosynthesis > polyketide/acetate pathway > 3-ketoacyl-CoA thiolase (KAT) (2); Secondary metabolism > phenolics > flavonoid biosynthesis > polyketide/acetate pathway > acetyl-CoA carboxylase (ACC) (2)
